# Phenylalanine, tyrosine and tryptophan biosynthesis - Bacillus weihaiensis
KEGG pathway bwh00400
Organism: Bacillus weihaiensis (Prokaryotes > Bacteria > Bacilli > Bacillus)
Derived from the reference map by orthology, which does not show that the pathway is active here.
Class: Metabolism > Amino acid metabolism

[Shikimate pathway, phosphoenolpyruvate + erythrose-4P => chorismate (module M00022, complete in this genome)]
1) Phosphoenolpyruvate + D-Erythrose 4-phosphate => 2-Dehydro-3-deoxy-D-arabino-heptonate 7-phosphate. Phosphoenolpyruvate + D-Erythrose 4-phosphate + H2O <=> 2-Dehydro-3-deoxy-D-arabino-heptonate 7-phosphate + Orthophosphate (R01826, EC 2.5.1.54). Catalysed by 3-deoxy-7-phosphoheptulonate synthase / chorismate mutase: A9C19_04505.
2) 2-Dehydro-3-deoxy-D-arabino-heptonate 7-phosphate => 3-Dehydroquinate. 2-Dehydro-3-deoxy-D-arabino-heptonate 7-phosphate <=> 3-Dehydroquinate + Orthophosphate (R03083, EC 4.2.3.4). Catalysed by 3-dehydroquinate synthase: A9C19_07490.
3) 3-Dehydroquinate <=> 3-Dehydroshikimate. 3-Dehydroquinate <=> 3-Dehydroshikimate + H2O (R03084, EC 4.2.1.10). Catalysed by 3-dehydroquinate dehydratase II: A9C19_06580.
4) 3-Dehydroshikimate <=> Shikimate. Shikimate + NADP+ <=> 3-Dehydroshikimate + NADPH + H+ (R02413, EC 1.1.1.25). Catalysed by shikimate dehydrogenase: A9C19_05865.
5) Shikimate => Shikimate 3-phosphate. ATP + Shikimate <=> ADP + Shikimate 3-phosphate (R02412, EC 2.7.1.71). Catalysed by shikimate kinase: A9C19_06390.
6) Shikimate 3-phosphate <=> 5-O-(1-Carboxyvinyl)-3-phosphoshikimate. Phosphoenolpyruvate + Shikimate 3-phosphate <=> Orthophosphate + 5-O-(1-Carboxyvinyl)-3-phosphoshikimate (R03460, EC 2.5.1.19). Catalysed by 3-phosphoshikimate 1-carboxyvinyltransferase: A9C19_07545.
7) 5-O-(1-Carboxyvinyl)-3-phosphoshikimate => Chorismate. 5-O-(1-Carboxyvinyl)-3-phosphoshikimate <=> Chorismate + Orthophosphate (R01714, EC 4.2.3.5). Catalysed by chorismate synthase: A9C19_07485.

[Tryptophan biosynthesis, chorismate => tryptophan (module M00023, partly present)]
1) Chorismate => Anthranilate. Chorismate + Ammonia <=> Anthranilate + Pyruvate + H2O (R00985, EC 4.1.3.27). Catalysed by anthranilate synthase component I: A9C19_07500. Alternatively: Chorismate + L-Glutamine <=> Anthranilate + Pyruvate + L-Glutamate (R00986, EC 4.1.3.27). Catalysed by anthranilate synthase component I: A9C19_07500.
2) Anthranilate <=> N-(5-Phospho-D-ribosyl)anthranilate. N-(5-Phospho-D-ribosyl)anthranilate + Diphosphate <=> Anthranilate + 5-Phospho-alpha-D-ribose 1-diphosphate (R01073, EC 2.4.2.18). Catalysed by anthranilate phosphoribosyltransferase: A9C19_07505.
3) N-(5-Phospho-D-ribosyl)anthranilate <=> 1-(2-Carboxyphenylamino)-1-deoxy-D-ribulose 5-phosphate (R03509, EC 5.3.1.24). Catalysed by phosphoribosylanthranilate isomerase: A9C19_07515.
4) 1-(2-Carboxyphenylamino)-1-deoxy-D-ribulose 5-phosphate <=> Indoleglycerol phosphate. 1-(2-Carboxyphenylamino)-1-deoxy-D-ribulose 5-phosphate <=> Indoleglycerol phosphate + CO2 + H2O (R03508, EC 4.1.1.48). Catalysed by indole-3-glycerol phosphate synthase: A9C19_07510.
5) Indoleglycerol phosphate <=> L-Tryptophan. L-Serine + Indoleglycerol phosphate <=> L-Tryptophan + D-Glyceraldehyde 3-phosphate + H2O (R02722, EC 4.2.1.20). Catalysed by tryptophan synthase alpha chain: A9C19_07525; tryptophan synthase beta chain: A9C19_03555, A9C19_07520.

[Phenylalanine biosynthesis, chorismate => phenylpyruvate => phenylalanine (module M00024, partly present)]
1) Chorismate <=> Prephenate (R01715, EC 5.4.99.5). Catalysed by chorismate mutase: A9C19_07495; chorismate mutase: A9C19_05515; 3-deoxy-7-phosphoheptulonate synthase / chorismate mutase: A9C19_04505.
2) Prephenate => Phenylpyruvate. Prephenate <=> Phenylpyruvate + H2O + CO2 (R01373, EC 4.2.1.51). Catalysed by prephenate dehydratase: A9C19_05520.
3) Phenylpyruvate <=> L-Phenylalanine. L-Phenylalanine + 2-Oxoglutarate <=> Phenylpyruvate + L-Glutamate (R00694, EC 2.6.1.9). Catalysed by histidinol-phosphate aminotransferase: A9C19_07535.

[Tyrosine biosynthesis, chorismate => HPP => tyrosine (module M00025, partly present)]
1) Chorismate <=> Prephenate. Reaction R01715 (A9C19_07495, A9C19_05515, A9C19_04505), as in step 1 of module M00024.
2) Prephenate <=> 3-(4-Hydroxyphenyl)pyruvate. Prephenate + NAD+ <=> 3-(4-Hydroxyphenyl)pyruvate + CO2 + NADH + H+ (R01728, EC 1.3.1.12). Catalysed by prephenate dehydrogenase: A9C19_07540.
3) 3-(4-Hydroxyphenyl)pyruvate <=> L-Tyrosine. L-Tyrosine + 2-Oxoglutarate <=> 3-(4-Hydroxyphenyl)pyruvate + L-Glutamate (R00734, EC 2.6.1.9). Catalysed by histidinol-phosphate aminotransferase: A9C19_07535.

[Further reactions]
* L-Arogenate => L-Phenylalanine. L-Arogenate <=> L-Phenylalanine + H2O + CO2 (R00691, EC 4.2.1.51). Catalysed by prephenate dehydratase: A9C19_05520.
* Indoleglycerol phosphate <=> Indole. Indoleglycerol phosphate <=> Indole + D-Glyceraldehyde 3-phosphate (R02340, EC 4.2.1.20). Catalysed by tryptophan synthase alpha chain: A9C19_07525; tryptophan synthase beta chain: A9C19_03555, A9C19_07520.
* Indole => L-Tryptophan. L-Serine + Indole <=> L-Tryptophan + H2O (R00674, EC 4.2.1.20). Catalysed by tryptophan synthase alpha chain: A9C19_07525; tryptophan synthase beta chain: A9C19_03555, A9C19_07520.
* 6-Deoxy-5-ketofructose 1-phosphate + L-Aspartate 4-semialdehyde => 2-Amino-3,7-dideoxy-D-threo-hept-6-ulosonic acid. L-Aspartate 4-semialdehyde + 6-Deoxy-5-ketofructose 1-phosphate <=> 2-Amino-3,7-dideoxy-D-threo-hept-6-ulosonic acid + Hydroxypyruvaldehyde phosphate (R08568, EC 2.2.1.10). Catalysed by fructose-bisphosphate aldolase / 2-amino-3,7-dideoxy-D-threo-hept-6-ulosonate synthase: A9C19_08410.

[Modules complete in this genome]
* Shikimate pathway, phosphoenolpyruvate + erythrose-4P => chorismate (M00022)
